Organism: Magnaporthiopsis poae ATCC 64411. Proteins placed by automatic annotation (unreviewed entries).

Member: adenylyl-sulfate kinase (EC 2.7.1.25). Genes: MAPG_10507 (A0A0C4ECS2)
  adenosine 5'-phosphosulfate + ATP = 3'-phosphoadenylyl sulfate + ADP + H(+) [RHEA:24152]

Pathway: sulfate assimilation (sulfur metabolism) in Magnaporthiopsis poae ATCC 64411.
